One subsystem of EMBL GEMs Pantoea alhagi LTYR 11Z, a genome-scale metabolic model of Pantoea alhagi LTYR 11Z: 142 reactions and 92 genes.
The model file names no subsystems; reactions are grouped by the subsystem or pathway that their identifiers have in BiGG, VMH, KEGG or MetaCyc, so a group may be only a fragment of its pathway.

- 2',3'-Cyclic UMP + H2O => 3'-UMP + H+ in the periplasm. 2',3'-cyclic-nucleotide phosphodiesterase (UMP) (periplasm) (EC 3.1.4.16), encoded by WP_085069887.1.
- 3'-UMP + H2O => Phosphate + Uridine in the periplasm. 3'-nucleotidase (UMP) (periplasm) (EC 3.1.3.6), encoded by WP_085069887.1.
- 2',3'-Cyclic CMP + H2O => 3'-cmp + H+ in the periplasm. 2',3'-cyclic-nucleotide phosphodiesterase (CMP) (periplasm) (EC 3.1.4.16), encoded by WP_085069887.1.
- 3'-cmp + H2O => Cytidine + Phosphate in the periplasm. 3'-nucleotidase (CMP) (periplasm) (EC 3.1.3.6), encoded by WP_085069887.1.
- 2',3'-Cyclic AMP + H2O => 3'-AMP + H+ in the periplasm. 2',3'-cyclic-nucleotide phosphodiesterase (AMP) (periplasm) (EC 3.1.4.16), encoded by WP_085069887.1.
- 3'-AMP + H2O => Adenosine + Phosphate in the periplasm. 3'-nucleotidase (AMP) (periplasm) (EC 3.1.3.6), encoded by WP_085069887.1.
- 2',3'-Cyclic GMP + H2O => 3'-GMP + H+ in the periplasm. 2',3'-cyclic-nucleotide phosphodiesterase (GMP) (periplasm) (EC 3.1.4.16), encoded by WP_085069887.1.
- 3'-GMP + H2O => Guanosine + Phosphate in the periplasm. 3'-nucleotidase (GMP) (periplasm) (EC 3.1.3.6), encoded by WP_085069887.1.
- AMP + ATP <=> 2 ADP in the cytosol. Adenylate kinase (EC 2.7.4.3), encoded by WP_085067681.1.
- AMP + GTP <=> ADP + GDP in the cytosol. Adentylate kinase (GTP) (EC 2.7.4.4), encoded by WP_085067681.1.
- ATP => CAMP + Diphosphate in the cytosol. Adenylate cyclase (EC 4.6.1.1), encoded by WP_085069455.1.
- CAMP + H2O => AMP + H+ in the cytosol. 3',5'-cyclic-nucleotide phosphodiesterase (EC 3.1.4.53), encoded by WP_085070050.1 or WP_085071513.1 or WP_085072212.1.
- ADPribose + H2O => AMP + 2 H+ + Alpha-D-Ribose 5-phosphate in the cytosol. ADPribose diphosphatase (EC 3.6.1.13), encoded by WP_085070046.1 or WP_085072238.1.
- AMP + H2O => Adenine + Alpha-D-Ribose 5-phosphate in the cytosol. AMP nucleosidase (EC 3.2.2.4), encoded by WP_085071246.1.
- Adenine + 5-Phospho-alpha-D-ribose 1-diphosphate => AMP + Diphosphate in the cytosol. Adenine phosphoribosyltransferase (EC 2.4.2.8), encoded by WP_085067686.1.
- Adenosine + Phosphate <=> Adenine + Alpha-D-Ribose 1-phosphate in the cytosol. Purine-nucleoside phosphorylase (Adenosine) (EC 2.4.2.1), encoded by WP_085068080.1.
- Deoxyadenosine + Phosphate <=> 2-Deoxy-D-ribose 1-phosphate + Adenine in the cytosol. Purine-nucleoside phosphorylase (Deoxyadenosine) (EC 2.4.2.1), encoded by WP_085068080.1.
- Deoxyuridine + Phosphate <=> 2-Deoxy-D-ribose 1-phosphate + Uracil in the cytosol. Deoxyuridine phosphorylase (EC 2.4.2.4), encoded by WP_085068080.1 or WP_085068082.1.
- Deoxyguanosine + Phosphate <=> 2-Deoxy-D-ribose 1-phosphate + Guanine in the cytosol. Purine-nucleoside phosphorylase (Deoxyguanosine) (EC 2.4.2.4), encoded by WP_085068080.1.
- Deoxyinosine + Phosphate <=> 2-Deoxy-D-ribose 1-phosphate + Hypoxanthine in the cytosol. Purine-nucleoside phosphorylase (Deoxyinosine) (EC 2.4.2.4), encoded by WP_085068080.1.
- Phosphate + Thymidine <=> 2-Deoxy-D-ribose 1-phosphate + Thymine in the cytosol. Thymidine phosphorylase (EC 2.4.2.4), encoded by WP_085068082.1.
- H2O + Hypoxanthine + Nicotinamide adenine dinucleotide => H+ + Nicotinamide adenine dinucleotide - reduced + Xanthine in the cytosol. Hypoxanthine dehydrogenase (EC 1.17.1.4), encoded by WP_085071922.1 or (WP_085071758.1 and WP_085071759.1).
- Phosphate + Xanthosine <=> Alpha-D-Ribose 1-phosphate + Xanthine in the cytosol. Purine-nucleoside phosphorylase (Xanthosine) (EC 2.4.2.1), encoded by WP_085068080.1.
- Guanosine + Phosphate <=> Guanine + Alpha-D-Ribose 1-phosphate in the cytosol. Purine-nucleoside phosphorylase (Guanosine) (EC 2.4.2.15), encoded by WP_085068080.1.
- Guanine + H+ + H2O => Ammonium + Xanthine in the cytosol. Guanine deaminase (EC 3.5.4.3), encoded by WP_085071760.1.
- H2O + Nicotinamide adenine dinucleotide + Xanthine => H+ + Nicotinamide adenine dinucleotide - reduced + Urate in the cytosol. Xanthine dehydrogenase (EC 1.17.1.4), encoded by WP_085071922.1 or (WP_085071758.1 and WP_085071759.1).
- 5-Phospho-alpha-D-ribose 1-diphosphate + Xanthine => Diphosphate + Xanthosine 5'-phosphate in the cytosol. Xanthine phosphoribosyltransferase (EC 2.4.2.8), encoded by WP_085067843.1.
- H2O + Xanthosine 5'-phosphate => Phosphate + Xanthosine in the cytosol. 5'-nucleotidase (XMP) (EC 3.1.3.5), encoded by WP_085070440.1 or WP_085072209.1.
- Guanine + 5-Phospho-alpha-D-ribose 1-diphosphate => GMP + Diphosphate in the cytosol. Guanine phosphoribosyltransferase (EC 2.4.2.8), encoded by WP_085067843.1 or WP_085067955.1.
- ATP + GMP <=> ADP + GDP in the cytosol. Guanylate kinase (GMP:ATP) (EC 2.7.4.8), encoded by WP_085072003.1 or WP_085072257.1.
- GMP + H2O => Guanosine + Phosphate in the cytosol. 5'-nucleotidase (GMP) (EC 3.1.3.5), encoded by WP_085070440.1 or WP_085072209.1.
- ATP + Guanosine => ADP + GMP + H+ in the cytosol. Guanosine kinase (EC 2.7.1.73), encoded by WP_085067679.1.
- Inosine + Phosphate <=> Hypoxanthine + Alpha-D-Ribose 1-phosphate in the cytosol. Purine-nucleoside phosphorylase (Inosine) (EC 2.4.2.15), encoded by WP_085068080.1.
- Hypoxanthine + 5-Phospho-alpha-D-ribose 1-diphosphate => IMP + Diphosphate in the cytosol. Hypoxanthine phosphoribosyltransferase (Hypoxanthine) (EC 2.4.2.8), encoded by WP_085067843.1 or WP_085067955.1.
- H2O + IMP => Inosine + Phosphate in the cytosol. 5'-nucleotidase (IMP) (EC 3.1.3.5), encoded by WP_085070440.1 or WP_085072209.1.
- ATP + Inosine => ADP + H+ + IMP in the cytosol. Insosine kinase (EC 2.7.1.73), encoded by WP_085067679.1.
- Phosphate + Uridine <=> Alpha-D-Ribose 1-phosphate + Uracil in the cytosol. Pyrimidine-nucleoside phosphorylase (uracil) (EC 2.4.2.3), encoded by WP_085069503.1.
- H+ + Nicotinamide adenine dinucleotide - reduced + O2 + Uracil => Nicotinamide adenine dinucleotide + Ureidoacrylate peracid in the cytosol. Pyrimidine oxygenase, encoded by WP_085072169.1 and WP_085072173.1.
- H2O + Ureidoacrylate peracid => Carbamate + H+ + Peroxyaminoacrylate in the cytosol. Peroxyureidoacrylate hydrolase (EC 3.5.1.110), encoded by WP_085072170.1.
- Carbamate + 2 H+ => CO2 + Ammonium in the cytosol. Carbamate deaminase (EC 4.2.1.104), spontaneous (no gene).
- Nicotinamide adenine dinucleotide - reduced + Peroxyaminoacrylate => 3-Aminoacrylate + H2O + Nicotinamide adenine dinucleotide in the cytosol. Peroxyaminoacrylate reductase, encoded by WP_085072171.1.
- 3-Aminoacrylate + H+ + H2O => Malonate semialdehyde + Ammonium in the cytosol. 3-aminoacrylate hydrolase (EC 3.5.1.-), encoded by WP_085068737.1 or WP_085072172.1.
- H+ + Malonate semialdehyde + Nicotinamide adenine dinucleotide phosphate - reduced => 3-Hydroxypropanoate + Nicotinamide adenine dinucleotide phosphate in the cytosol. Malonic semialdehyde reductase (EC 1.1.1.298), encoded by WP_085072360.1.
- 5-Phospho-alpha-D-ribose 1-diphosphate + Uracil => Diphosphate + UMP in the cytosol. Uracil phosphoribosyltransferase (EC 2.4.2.9), encoded by WP_085070795.1.
- H2O + UMP => Phosphate + Uridine in the cytosol. 5'-nucleotidase (UMP) (EC 3.1.3.5), encoded by WP_085068124.1 or WP_085069469.1 or WP_085070440.1 or WP_085072209.1.
- ATP + Uridine => ADP + H+ + UMP in the cytosol. Uridine kinase  ATPUridine (EC 2.7.1.48), encoded by WP_085068519.1.
- ATP + UMP <=> ADP + UDP in the cytosol. UMP kinase (EC 2.7.4.4), encoded by WP_085067419.1 or WP_085067919.1.
- GTP + Uridine => GDP + H+ + UMP in the cytosol. Uridine kinase (GTP:Uridine) (EC 2.7.1.48), encoded by WP_085068519.1 or WP_085071170.1.
- 2 ATP + H+ => P1,P4-Bis(5'-adenosyl) tetraphosphate + Diphosphate in the cytosol. Ap4A synthetase (EC 2.7.7), encoded by WP_085070273.1.
- P1,P4-Bis(5'-adenosyl) tetraphosphate + H2O => 2 ADP + 2 H+ in the cytosol. Ap4A hydrolase (EC 3.6.1.41), encoded by WP_085068037.1.
- ATP + H+ + H2O => ITP + Ammonium in the cytosol. ATP amine hydrolysis (spontaneous) (EC 3.5.4.18), spontaneous (no gene).
- AMP + ITP <=> ADP + IDP in the cytosol. Adentylate kinase (ITP), encoded by WP_085067681.1.
- H2O + ITP => H+ + IDP + Phosphate in the cytosol. Nucleoside-triphosphatase (ITP) (EC 3.6.1.5), encoded by WP_085068069.1 or WP_085069856.1.
- H2O + ITP => H+ + IMP + Diphosphate in the cytosol. Nucleoside triphosphate pyrophosphorylase (itp) (EC 3.6.1.8), encoded by WP_085067778.1 or WP_085070191.1.
- Cytosine + H+ + H2O => Ammonium + Uracil in the cytosol. Cytosine deaminase (EC 3.5.4.1), encoded by WP_085068535.1 or WP_085070674.1.
- ATP + CMP <=> ADP + CDP in the cytosol. Cytidylate kinase (CMP) (EC 2.7.4.25), encoded by WP_085067419.1.
- ATP + CDP <=> ADP + CTP in the cytosol. Nucleoside-diphosphate kinase (ATP:CDP) (EC 2.7.4.6), encoded by WP_038624703.1 or WP_085067681.1.
- CTP + H2O => CDP + H+ + Phosphate in the cytosol. Nucleoside-triphosphatase (CTP) (EC 3.6.1.5), encoded by WP_085067778.1 or WP_085069856.1.
- CDP + Reduced thioredoxin => DCDP + H2O + Oxidized thioredoxin in the cytosol. Ribonucleoside-diphosphate reductase (CDP) (EC 1.17.4.1), encoded by WP_085069436.1 or WP_085070519.1 or (WP_085070561.1 and WP_085070562.1) or (WP_085071046.1 and WP_085071047.1) or (WP_085069436.1 and WP_085071046.1 and WP_085071047.1) or (WP_085070519.1 and WP_085071046.1 and WP_085071047.1).
- ATP + DCMP <=> ADP + DCDP in the cytosol. Cytidylate kinase (dCMP) (EC 2.7.4.25), encoded by WP_085067419.1.
- ATP + DCDP <=> ADP + DCTP in the cytosol. Nucleoside-diphosphate kinase (ATP:dCDP) (EC 2.7.4.6), encoded by WP_038624703.1 or WP_085067681.1.
- DCTP + H+ + H2O => DUTP + Ammonium in the cytosol. DCTP deaminase (EC 3.5.4.13), encoded by WP_085071171.1.
- DUTP + H2O => DUMP + H+ + Diphosphate in the cytosol. DUTP diphosphatase (EC 3.6.1.23), encoded by WP_085067778.1 or WP_085069286.1.
- DUMP + H2O => Deoxyuridine + Phosphate in the cytosol. 5'-nucleotidase (dUMP) (EC 3.1.3.89), encoded by WP_085068124.1 or WP_085069469.1 or WP_085070440.1 or WP_085071015.1 or WP_085072209.1.
- ATP + Deoxyuridine => ADP + DUMP + H+ in the cytosol. Deoxyuridine kinase (ATP:Deoxyuridine) (EC 2.7.1.21), encoded by WP_085071574.1.
- DUMP + 5,10-Methylenetetrahydrofolate => 7,8-Dihydrofolate + DTMP in the cytosol. Thymidylate synthase (EC 2.1.1.45), encoded by WP_085070157.1 or WP_085070319.1.
- ATP + DTMP <=> ADP + DTDP in the cytosol. DTMP kinase (EC 2.7.4.9), encoded by WP_085072102.1.
- ATP + DTDP <=> ADP + DTTP in the cytosol. Nucleoside-diphosphate kinase (ATP:dTDP) (EC 2.7.4.6), encoded by WP_038624703.1 or WP_085067681.1.
- DTTP + H2O => DTMP + H+ + Diphosphate in the cytosol. Nucleoside triphosphate pyrophosphorylase (dttp) (EC 3.6.1.19), encoded by WP_085070404.1.
- DTMP + H2O => Phosphate + Thymidine in the cytosol. 5'-nucleotidase (dTMP) (EC 3.1.3.89), encoded by WP_085068124.1 or WP_085069469.1 or WP_085070440.1 or WP_085071015.1 or WP_085072209.1.
- ATP + Thymidine => ADP + DTMP + H+ in the cytosol. Thymidine kinase (ATP:thymidine) (EC 2.7.1.21), encoded by WP_085071574.1.
- ATP + DUMP <=> ADP + DUDP in the cytosol. Uridylate kinase (dUMP) (EC 2.7.4.9), encoded by WP_085067919.1.
- ATP + DUDP <=> ADP + DUTP in the cytosol. Nucleoside-diphosphate kinase (ATP:dUDP) (EC 2.7.4.6), encoded by WP_038624703.1 or WP_085067681.1.
- DCTP + H2O => DCMP + H+ + Diphosphate in the cytosol. Nucleoside triphosphate pyrophosphorylase (dctp) (EC 3.6.1.65), encoded by WP_085070404.1.
- DCMP + H2O => Deoxycytidine + Phosphate in the cytosol. 5'-nucleotidase (dCMP) (EC 3.1.3.89), encoded by WP_085070440.1 or WP_085071015.1 or WP_085072209.1.
- Deoxycytidine + H+ + H2O => Deoxyuridine + Ammonium in the cytosol. Deoxycytidine deaminase (EC 3.5.4.5), encoded by WP_085071123.1.
- CDP + Glutaredoxin (reduced) => DCDP + Glutaredoxin (oxidized) + H2O in the cytosol. Ribonucleoside-diphosphate reductase (CDP) (glutaredoxin), encoded by (WP_085067463.1 and WP_085070561.1 and WP_085070562.1) or (WP_085069326.1 and WP_085070561.1 and WP_085070562.1) or (WP_085069397.1 and WP_085070561.1 and WP_085070562.1) or (WP_085070561.1 and WP_085070562.1 and WP_085071817.1) or (WP_085070561.1 and WP_085070562.1 and WP_085072132.1).
- CTP + H2O => CMP + H+ + Diphosphate in the cytosol. Nucleoside triphosphate pyrophosphorylase (ctp) (EC 3.6.1.8), encoded by WP_085070404.1.
- CTP + Reduced thioredoxin => DCTP + H2O + Oxidized thioredoxin in the cytosol. Ribonucleoside triphosphate reductase  CTP (EC 1.17.4.2), encoded by WP_085068258.1.
- CTP + Flavodoxin (reduced) - obsolete => DCTP + H2O + Flavodoxin (oxidized) - obsolete in the cytosol. Ribonucleoside-triphosphate reductase (CTP) (flavodoxin), encoded by (WP_085067601.1 and WP_085068258.1) or (WP_085068258.1 and WP_085072289.1) or (WP_085067601.1 and WP_085068258.1 and WP_085068259.1 and WP_085069354.1) or (WP_085068258.1 and WP_085068259.1 and WP_085069354.1 and WP_085072289.1).
- CTP + 2 Flavodoxin reduced + 2 H+ => DCTP + 2 Flavodoxin semi oxidized + H2O in the cytosol. Ribonucleoside-triphosphate reductase (CTP) (flavodoxin), encoded by (WP_085067601.1 and WP_085068258.1) or (WP_085068258.1 and WP_085072289.1) or (WP_085067601.1 and WP_085068258.1 and WP_085068259.1 and WP_085069354.1) or (WP_085068258.1 and WP_085068259.1 and WP_085069354.1 and WP_085072289.1).
- 2 GTP => 2 Diphosphate + Cyclic diguanosine monophosphate in the cytosol. Diguanylate cyclase, encoded by WP_038629697.1 or WP_085067479.1 or WP_085068001.1 or WP_085068002.1 or WP_085068065.1 or WP_085068128.1 or WP_085068510.1 or WP_085069987.1 or WP_085070084.1 or WP_085070118.1 or WP_085070812.1 or WP_085071906.1 or WP_085072019.1.
- GTP + 2 H2O => GMP + 2 H+ + 2 Phosphate in the cytosol. GTP diphosphohydrolase (EC 3.6.1.5), encoded by WP_085068909.1.
- GTP + H+ + H2O => Ammonium + XTP in the cytosol. GTP amine hydrolysis (spontaneous), spontaneous (no gene).
- H2O + XTP => H+ + Diphosphate + Xanthosine 5'-phosphate in the cytosol. Nucleoside triphosphate pyrophosphorylase (xtp) (EC 3.6.1.66), encoded by WP_085067778.1 or WP_085070191.1.
- H2O + 5-Phosphoguanylyl(3->5)guanosine => 2 GMP + H+ in the cytosol. Linear diguanylate phosphodiesterase, no gene assigned.
- ATP + GDP <=> ADP + GTP in the cytosol. Nucleoside-diphosphate kinase (ATP:GDP) (EC 2.7.4.6), encoded by WP_038624703.1 or WP_085067681.1.
- ATP + UDP <=> ADP + UTP in the cytosol. Nucleoside-diphosphate kinase (ATP:UDP) (EC 2.7.4.6), encoded by WP_038624703.1 or WP_085067681.1.
- H2O + UTP => H+ + Diphosphate + UMP in the cytosol. Nucleoside triphosphate pyrophosphorylase (utp) (EC 3.6.1.8), encoded by WP_085067778.1 or WP_085070404.1.
- Reduced thioredoxin + UTP => DUTP + H2O + Oxidized thioredoxin in the cytosol. Ribonucleoside triphosphate reductase  UTP (EC 1.17.4.2), encoded by WP_085068258.1.
- UTP + Flavodoxin (reduced) - obsolete => DUTP + H2O + Flavodoxin (oxidized) - obsolete in the cytosol. Ribonucleoside-triphosphate reductase (UTP) (flavodoxin), encoded by (WP_085067601.1 and WP_085068258.1) or (WP_085068258.1 and WP_085072289.1) or (WP_085067601.1 and WP_085068258.1 and WP_085068259.1 and WP_085069354.1) or (WP_085068258.1 and WP_085068259.1 and WP_085069354.1 and WP_085072289.1).
- 2 Flavodoxin reduced + 2 H+ + UTP => DUTP + 2 Flavodoxin semi oxidized + H2O in the cytosol. Ribonucleoside-triphosphate reductase (UTP) (flavodoxin), encoded by (WP_085067601.1 and WP_085068258.1) or (WP_085068258.1 and WP_085072289.1) or (WP_085067601.1 and WP_085068258.1 and WP_085068259.1 and WP_085069354.1) or (WP_085068258.1 and WP_085068259.1 and WP_085069354.1 and WP_085072289.1).
- ATP + H+ + Nicotinate D-ribonucleotide <=> Deamino-NAD+ + Diphosphate in the cytosol. Nicotinate-nucleotide adenylyltransferase (EC 2.7.7.18), encoded by WP_085067630.1.
- H2O + Xanthosine 5'-phosphate => Phosphate + Xanthosine in the periplasm. 5'-nucleotidase (XMP) (EC 3.1.3.5), encoded by WP_085072209.1.
- H2O + IMP => Inosine + Phosphate in the periplasm. 5'-nucleotidase (IMP) (EC 3.1.3.5), encoded by WP_085072209.1.
- DIMP + H2O => Deoxyinosine + Phosphate in the periplasm. 5'-nucleotidase (dIMP) (periplasm), encoded by WP_085072209.1.
- DUMP + H2O => Deoxyuridine + Phosphate in the periplasm. 5'-nucleotidase (dUMP) (EC 3.1.3.89), encoded by WP_085072209.1.
- H2O + UMP => Phosphate + Uridine in the periplasm. 5'-nucleotidase (UMP) (EC 3.1.3.5), encoded by WP_085072209.1.
- DCMP + H2O => Deoxycytidine + Phosphate in the periplasm. 5'-nucleotidase (dCMP) (EC 3.1.3.89), encoded by WP_085072209.1.
- CMP + H2O => Cytidine + Phosphate in the cytosol. 5'-nucleotidase (CMP) (EC 3.1.3.91), encoded by WP_085070440.1 or WP_085072209.1.
- Cytidine + H+ + H2O => Ammonium + Uridine in the cytosol. Cytidine deaminase (EC 3.5.4.5), encoded by WP_085071123.1.
- ATP + Cytidine => ADP + CMP + H+ in the cytosol. ATP:cytidine 5'-phosphotransferase (EC 2.7.1.48), encoded by WP_085068519.1.
- Cytidine + GTP => CMP + GDP + H+ in the cytosol. Cytidine kinase (GTP) (EC 2.7.1.48), encoded by WP_085068519.1 or WP_085071170.1.
- CMP + H2O => Cytidine + Phosphate in the periplasm. 5'-nucleotidase (CMP) (EC 3.1.3.91), encoded by WP_085072209.1.
- DTMP + H2O => Phosphate + Thymidine in the periplasm. 5'-nucleotidase (dTMP) (EC 3.1.3.89), encoded by WP_085072209.1.
- DAMP + H2O => Deoxyadenosine + Phosphate in the periplasm. 5'-nucleotidase (dAMP) (EC 3.1.3.89), encoded by WP_085072209.1.
- AMP + H2O => Adenosine + Phosphate in the cytosol. 5'-nucleotidase (AMP) (EC 3.1.3.5), encoded by WP_085070440.1 or WP_085072209.1.
- Adenosine + H+ + H2O => Inosine + Ammonium in the cytosol. Adenosine deaminase (EC 3.5.4.4), encoded by WP_085071778.1.
- Adenosine + ATP => ADP + AMP + H+ in the cytosol. Adenosine kinase (EC 2.7.1.74), encoded by WP_085067681.1.
- AMP + H2O => Adenosine + Phosphate in the periplasm. 5'-nucleotidase (AMP) (EC 3.1.3.5), encoded by WP_085072209.1.
- DGMP + H2O => Deoxyguanosine + Phosphate in the periplasm. 5'-nucleotidase (dGMP) (EC 3.1.3.89), encoded by WP_085072209.1.
- GMP + H2O => Guanosine + Phosphate in the periplasm. 5'-nucleotidase (GMP) (EC 3.1.3.5), encoded by WP_085072209.1.
- GTP + H2O => GDP + H+ + Phosphate in the cytosol. Nucleoside-triphosphatase (GTP) (EC 3.6.5.6), encoded by WP_085067778.1 or WP_085069856.1.
- GTP + H2O => GDP + H+ + Phosphate in the periplasm. Nucleoside-triphosphatase (GTP) (periplasm) (EC 3.6.5.6), no gene assigned.
- GTP + H2O => GMP + H+ + Diphosphate in the cytosol. Nucleoside triphosphate pyrophosphorylase (gtp) (EC 3.6.1.8), encoded by WP_085067778.1 or WP_085067995.1 or WP_085070404.1.
- ATP + H2O => AMP + H+ + Diphosphate in the cytosol. Nucleoside triphosphate pyrophosphorylase (atp) (EC 3.6.1.8), encoded by WP_085070404.1.
- GTP + H2O => Guanosine + Inorganic triphosphate in the cytosol. Nucleoside triphosphate tripolyhydrolase, encoded by WP_085067928.1.
- ADP + Reduced thioredoxin => DADP + H2O + Oxidized thioredoxin in the cytosol. Ribonucleoside-diphosphate reductase (ADP) (EC 1.17.4.1), encoded by WP_085069436.1 or WP_085070519.1 or (WP_085071046.1 and WP_085071047.1) or (WP_085069436.1 and WP_085071046.1 and WP_085071047.1) or (WP_085070519.1 and WP_085071046.1 and WP_085071047.1).
- ATP + DAMP <=> ADP + DADP in the cytosol. Deoxyadenylate kinase (EC 2.7.4.3), encoded by WP_085067681.1 or WP_085070022.1.
- ATP + DADP <=> ADP + DATP in the cytosol. Nucleoside-diphosphate kinase (ATP:dADP) (EC 2.7.4.6), encoded by WP_038624703.1 or WP_085067681.1.
- DATP + H+ + H2O => DITP + Ammonium in the cytosol. DATP amine hydrolysis (spontaneous), spontaneous (no gene).
- DITP + H2O => DIMP + H+ + Diphosphate in the cytosol. Nucleoside triphosphate pyrophosphorylase (ditp) (EC 3.6.1.66), encoded by WP_085070191.1.
- DIMP + H2O => Deoxyinosine + Phosphate in the cytosol. 5'-nucleotidase (dIMP), encoded by WP_085070440.1 or WP_085071015.1.
- DATP + H2O => DAMP + H+ + Diphosphate in the cytosol. Nucleoside triphosphate pyrophosphorylase (datp) (EC 3.6.1.19), encoded by WP_085070404.1 or WP_085071452.1.
- DAMP + H2O => Deoxyadenosine + Phosphate in the cytosol. 5'-nucleotidase (dAMP) (EC 3.1.3.89), encoded by WP_085070440.1 or WP_085071015.1 or WP_085072209.1.
- Deoxyadenosine + H+ + H2O => Deoxyinosine + Ammonium in the cytosol. Deoxyadenosine deaminase (EC 3.5.4.4), encoded by WP_085071778.1.
- ADP + Glutaredoxin (reduced) => DADP + Glutaredoxin (oxidized) + H2O in the cytosol. Ribonucleoside-diphosphate reductase (ADP) (glutaredoxin), encoded by (WP_085067463.1 and WP_085070561.1 and WP_085070562.1) or (WP_085069326.1 and WP_085070561.1 and WP_085070562.1) or (WP_085069397.1 and WP_085070561.1 and WP_085070562.1) or (WP_085070561.1 and WP_085070562.1 and WP_085071817.1) or (WP_085070561.1 and WP_085070562.1 and WP_085072132.1).
- GDP + Reduced thioredoxin => DGDP + H2O + Oxidized thioredoxin in the cytosol. Ribonucleoside-diphosphate reductase (GDP) (EC 1.17.4.1), encoded by WP_085069436.1 or WP_085070519.1 or (WP_085071046.1 and WP_085071047.1) or (WP_085069436.1 and WP_085071046.1 and WP_085071047.1) or (WP_085070519.1 and WP_085071046.1 and WP_085071047.1).
- ATP + DGMP <=> ADP + DGDP in the cytosol. Deoxyguanylate kinase (dGMP:ATP) (EC 2.7.4.8), encoded by WP_085072003.1 or WP_085072257.1.
- ATP + DGDP <=> ADP + DGTP in the cytosol. Nucleoside-diphosphate kinase (ATP:dGDP) (EC 2.7.4.6), encoded by WP_038624703.1 or WP_085067681.1.
- DGTP + H2O => DGMP + H+ + Diphosphate in the cytosol. Nucleoside triphosphate pyrophosphorylase (dgtp) (EC 3.6.1.19), encoded by WP_085067778.1 or WP_085067995.1 or WP_085070404.1.
- DGMP + H2O => Deoxyguanosine + Phosphate in the cytosol. 5'-nucleotidase (dGMP) (EC 3.1.3.89), encoded by WP_085070440.1 or WP_085071015.1 or WP_085072209.1.
- DGTP + H2O => Deoxyguanosine + Inorganic triphosphate in the cytosol. Nucleoside triphosphate tripolyhydrolase (EC 3.1.5.1), encoded by WP_085067928.1.
- GDP + Glutaredoxin (reduced) => DGDP + Glutaredoxin (oxidized) + H2O in the cytosol. Ribonucleoside-diphosphate reductase (GDP) (glutaredoxin), encoded by (WP_085067463.1 and WP_085070561.1 and WP_085070562.1) or (WP_085069326.1 and WP_085070561.1 and WP_085070562.1) or (WP_085069397.1 and WP_085070561.1 and WP_085070562.1) or (WP_085070561.1 and WP_085070562.1 and WP_085071817.1) or (WP_085070561.1 and WP_085070562.1 and WP_085072132.1).
- Reduced thioredoxin + UDP => DUDP + H2O + Oxidized thioredoxin in the cytosol. Ribonucleoside-diphosphate reductase (UDP) (EC 1.17.4.1), encoded by WP_085069436.1 or WP_085070519.1 or (WP_085071046.1 and WP_085071047.1) or (WP_085069436.1 and WP_085071046.1 and WP_085071047.1) or (WP_085070519.1 and WP_085071046.1 and WP_085071047.1).
- Glutaredoxin (reduced) + UDP => DUDP + Glutaredoxin (oxidized) + H2O in the cytosol. Ribonucleoside-diphosphate reductase (UDP) (glutaredoxin), encoded by (WP_085067463.1 and WP_085070561.1 and WP_085070562.1) or (WP_085069326.1 and WP_085070561.1 and WP_085070562.1) or (WP_085069397.1 and WP_085070561.1 and WP_085070562.1) or (WP_085070561.1 and WP_085070562.1 and WP_085071817.1) or (WP_085070561.1 and WP_085070562.1 and WP_085072132.1).
- ATP + Reduced thioredoxin => DATP + H2O + Oxidized thioredoxin in the cytosol. Ribonucleoside triphosphate reductase  ATP (EC 1.17.4.2), encoded by WP_085068258.1.
- ATP + Flavodoxin (reduced) - obsolete => DATP + H2O + Flavodoxin (oxidized) - obsolete in the cytosol. Ribonucleoside-triphosphate reductase (ATP) (flavodoxin), encoded by (WP_085067601.1 and WP_085068258.1) or (WP_085068258.1 and WP_085072289.1) or (WP_085067601.1 and WP_085068258.1 and WP_085068259.1 and WP_085069354.1) or (WP_085068258.1 and WP_085068259.1 and WP_085069354.1 and WP_085072289.1).
- ATP + 2 Flavodoxin reduced + 2 H+ => DATP + 2 Flavodoxin semi oxidized + H2O in the cytosol. Ribonucleoside-triphosphate reductase (ATP) (flavodoxin), encoded by (WP_085067601.1 and WP_085068258.1) or (WP_085068258.1 and WP_085072289.1) or (WP_085067601.1 and WP_085068258.1 and WP_085068259.1 and WP_085069354.1) or (WP_085068258.1 and WP_085068259.1 and WP_085069354.1 and WP_085072289.1).
- GTP + Reduced thioredoxin => DGTP + H2O + Oxidized thioredoxin in the cytosol. Ribonucleoside triphosphate reductase  GTP (EC 1.17.4.2), encoded by WP_085068258.1.
- GTP + Flavodoxin (reduced) - obsolete => DGTP + H2O + Flavodoxin (oxidized) - obsolete in the cytosol. Ribonucleoside-triphosphate reductase (GTP) (flavodoxin), encoded by (WP_085067601.1 and WP_085068258.1) or (WP_085068258.1 and WP_085072289.1) or (WP_085067601.1 and WP_085068258.1 and WP_085068259.1 and WP_085069354.1) or (WP_085068258.1 and WP_085068259.1 and WP_085069354.1 and WP_085072289.1).
- 2 Flavodoxin reduced + GTP + 2 H+ => DGTP + 2 Flavodoxin semi oxidized + H2O in the cytosol. Ribonucleoside-triphosphate reductase (GTP) (flavodoxin), encoded by (WP_085067601.1 and WP_085068258.1) or (WP_085068258.1 and WP_085072289.1) or (WP_085067601.1 and WP_085068258.1 and WP_085068259.1 and WP_085069354.1) or (WP_085068258.1 and WP_085068259.1 and WP_085069354.1 and WP_085072289.1).

Subsystem: Nucleotide Salvage Pathway